NAD(+) biosynthesis in Arcobacter nitrofigilis DSM 7299

Class: Cofactor biosynthesis. Proteins placed by automatic annotation (unreviewed entries).

Sub-pathway: deamido-NAD(+) from nicotinate D-ribonucleotide
Step 1 of 1: nicotinate-nucleotide adenylyltransferase (EC 2.7.7.18). Genes: nadD (Arnit_0421, D5V5Q0)
  nicotinate beta-D-ribonucleotide + ATP + H(+) = deamido-NAD(+) + diphosphate [RHEA:22860]

Sub-pathway: NAD(+) from deamido-NAD(+) (ammonia route)
Step 1 of 1: NAD(+) synthase (EC 6.3.1.5). Genes: nadE (Arnit_1875, D5V1U5)
  deamido-NAD(+) + NH4(+) + ATP = AMP + diphosphate + NAD(+) + H(+) [RHEA:21188]

Sub-pathway: iminoaspartate from L-aspartate (oxidase route)
Step 1 of 1: L-aspartate oxidase (EC 1.4.3.16). Genes: Arnit_2063 (D5V0A5)
  L-aspartate + O2 = iminosuccinate + H2O2 [RHEA:25876]

Not placed at a step:
Other members. Genes: Arnit_0472 (D5UZA0), Arnit_0473 (D5UZA1)
